# Photosynthesis > photophosphorylation > photosystem II > PS-II complex > component PsbTn

Organism: Panicum hallii
Source: MapMan bin assignment (PLAZA 5.0)

Genes assigned to this bin (1):
- Pahal.1G283300

Identifier: 1.1.1.2.10
Parent bin: Photosynthesis > photophosphorylation > photosystem II > PS-II complex
